Organism: Eragrostis curvula
Source: MapMan bin assignment (PLAZA 5.0)

Genes assigned to this bin (1):
- EJB05_07288

MapMan bin: Carbohydrate metabolism > gluconeogenesis > phosphoenolpyruvate carboxykinase
Identifier: 3.10.1
Parent bin: Carbohydrate metabolism > gluconeogenesis
